# Tyrosine metabolism - Leptospira borgpetersenii L550
KEGG pathway lbl00350
Organism: Leptospira borgpetersenii L550 (Prokaryotes > Bacteria > Spirochaetota > Leptospira)
The steps and any description are KEGG's general ones. This genome's genes are matched to them by orthology.
Class: Metabolism > Amino acid metabolism

Reactions
  L-Tyrosine <=> 3-(4-Hydroxyphenyl)pyruvate. L-Tyrosine + 2-Oxoglutarate <=> 3-(4-Hydroxyphenyl)pyruvate + L-Glutamate (R00734, EC 2.6.1.1, 2.6.1.9). Catalysed by aspartate aminotransferase: LBL_1402; histidinol-phosphate aminotransferase: hisC (LBL_2212).
  3,4-Dihydroxyphenylethyleneglycol <=> 3,4-Dihydroxymandelaldehyde. 3,4-Dihydroxyphenylethyleneglycol + NAD+ <=> 3,4-Dihydroxymandelaldehyde + NADH + H+ (R04880, EC 1.1.1.1). Catalysed by alcohol dehydrogenase, propanol-preferring: LBL_0749.
